# Starch and sucrose metabolism - Candidatus Dehalogenimonas loeffleri
KEGG pathway dlf00500
Organism: Candidatus Dehalogenimonas loeffleri (Prokaryotes > Bacteria > Chloroflexota > Dehalogenimonas)
Derived from the reference map by orthology, which does not show that the pathway is active here.
Only part of this genome's gene assignments is listed here.
Class: Metabolism > Carbohydrate metabolism

Reactions
* ADP-glucose => Amylose. ADP-glucose + Amylose <=> ADP + Amylose (R02421, EC 2.4.1.21). Catalysed by starch synthase: glgA (V8247_00845).
* Amylose <=> Starch (R02110, EC 2.4.1.18). Catalysed by 1,4-alpha-glucan branching enzyme: glgB (V8247_07680).
* Starch => D-Glucose 1-phosphate. Starch + Orthophosphate <=> Amylose + D-Glucose 1-phosphate (R02111, EC 2.4.1.1). Catalysed by glycogen phosphorylase: glgP (V8247_07690); 4-alpha-glucanotransferase: malQ (V8247_07685).
* D-Glucose => D-Glucose 6-phosphate. ATP + D-Glucose <=> ADP + D-Glucose 6-phosphate (R00299, EC 2.7.1.2). Catalysed by glucokinase: V8247_03375.
* D-Glucose 6-phosphate <=> D-Fructose 6-phosphate (R00771, EC 5.3.1.9). Catalysed by glucose/mannose-6-phosphate isomerase: V8247_01460.
* Maltose => D-Glucose + Amylose. Amylose + n D-Glucose <=> n Maltose (R05196, EC 2.4.1.25). Catalysed by 4-alpha-glucanotransferase: malQ.

Modules complete in this genome
* Glycogen biosynthesis, glucose-1P => glycogen/starch (M00854)
